Organism: Chryseobacterium bernardetii. Proteins placed by automatic annotation (unreviewed entries).

Member: mannonate dehydratase (EC 4.2.1.8). Genes: uxuA (EG339_15120, A0A3G6T939)
  D-mannonate = 2-dehydro-3-deoxy-D-gluconate + H2O [RHEA:20097]
Member: glucuronate isomerase (EC 5.3.1.12). Genes: uxaC (EG339_15130, A0A3G6U4A0)
  aldehydo-D-galacturonate = keto-D-tagaturonate [RHEA:27702]
  D-glucuronate = D-fructuronate [RHEA:13049]

Pathway: pentose and glucuronate interconversion (carbohydrate metabolism) in Chryseobacterium bernardetii.
